Organism: Alishewanella agri BL06. Proteins placed by automatic annotation (unreviewed entries).

Sub-pathway: L-seryl-tRNA(Sec) from L-serine and tRNA(Sec)
Step 1 of 1: serine--tRNA ligase (EC 6.1.1.11). Genes: serS (AGRI_01680, I9DWF1)
  tRNA(Ser) + L-serine + ATP = L-seryl-tRNA(Ser) + AMP + diphosphate + H(+) [RHEA:12292]
  tRNA(Sec) + L-serine + ATP = L-seryl-tRNA(Sec) + AMP + diphosphate + H(+) [RHEA:42580]

Pathway: selenocysteinyl-tRNA(Sec) biosynthesis (aminoacyl-trna biosynthesis) in Alishewanella agri BL06.
